Organism: Mycobacterium shinjukuense. Proteins placed by automatic annotation (unreviewed entries).

Sub-pathway: L-tryptophan from chorismate
Step 1 of 5: anthranilate synthase (EC 4.1.3.27). Genes: trpE (MSHI_15980, A0A7I7MPG5)
  chorismate + L-glutamine = anthranilate + pyruvate + L-glutamate + H(+) [RHEA:21732]
Step 3 of 5: phosphoribosylanthranilate isomerase (EC 5.3.1.24); 1-(5-phosphoribosyl)-5-[(5-phosphoribosylamino)methylideneamino]imidazole-4-carboxamide isomerase (EC 5.3.1.16). Genes: priA_1 (MSHI_16050, A0A7I7MR15)
  N-(5-phospho-beta-D-ribosyl)anthranilate = 1-(2-carboxyphenylamino)-1-deoxy-D-ribulose 5-phosphate [RHEA:21540]
  1-(5-phospho-beta-D-ribosyl)-5-[(5-phospho-beta-D-ribosylamino)methylideneamino]imidazole-4-carboxamide = 5-[(5-phospho-1-deoxy-D-ribulos-1-ylimino)methylamino]-1-(5-phospho-beta-D-ribosyl)imidazole-4-carboxamide [RHEA:15469]
Step 4 of 5: indole-3-glycerol-phosphate synthase (EC 4.1.1.48). Genes: trpC (MSHI_15960, A0A7I7MP17)
  1-(2-carboxyphenylamino)-1-deoxy-D-ribulose 5-phosphate + H(+) = (1S,2R)-1-C-(indol-3-yl)glycerol 3-phosphate + CO2 + H2O [RHEA:23476]
Step 5 of 5: tryptophan synthase (EC 4.2.1.20). Genes: trpA (MSHI_15940, A0A7I7MN80), trpB (MSHI_15950, A0A7I7MR05)
  (1S,2R)-1-C-(indol-3-yl)glycerol 3-phosphate + L-serine = D-glyceraldehyde 3-phosphate + L-tryptophan + H2O [RHEA:10532]

Pathway: L-tryptophan biosynthesis (amino-acid biosynthesis) in Mycobacterium shinjukuense.
